MapMan bin: Solute transport > carrier-mediated transport > MFS superfamily > phosphate transporter (PHT1)
Species: Capsicum annuum
Database: MapMan bin assignment (PLAZA 5.0)
Identifier: 24.2.2.6
Parent bin: Solute transport > carrier-mediated transport > MFS superfamily

Genes assigned to this bin (9):
CAN.G1330.7, CAN.G589.11, CAN.G589.12, CAN.G638.59, CAN.G656.22, CAN.G793.61, CAN.G793.62, CAN.G896.11, CAN.G896.12
